Organism: Cajanus Cajan
Source: PigeonpeaCyc enzyme list, placed on PMN pathways by enzyme name (computationally predicted pathway/genome database)

Steps:
1. fumarate + H2O <=> (S)-malate (EC 4.2.1.2)
   enzyme: fumarase C, encoded by CAJAN_06711.1
   follows step 9
2. (S)-malate + NAD+ <=> oxaloacetate + NADH + H+ (EC 1.1.1.37)
   enzyme: malate dehydrogenase, encoded by CAJAN_41520.1, CAJAN_12995.1, CAJAN_14257.1, CAJAN_36469.1, CAJAN_43703.1, CAJAN_00310.1, CAJAN_00429.1, CAJAN_22428.1, CAJAN_00680.1, CAJAN_22752.1, CAJAN_01718.1, CAJAN_15706.1
3. acetyl-CoA + H2O + oxaloacetate => citrate + coenzyme A + H+ (EC 2.3.3.3, 2.3.3.16, 2.3.3.1)
   enzyme: citrate synthase, encoded by CAJAN_31925.1, CAJAN_05850.1, CAJAN_14181.1
4. citrate <=> cis-aconitate + H2O (EC 4.2.1.3)
   enzyme: aconitase, encoded by CAJAN_12546.1, CAJAN_35316.1, CAJAN_27309.1, CAJAN_27320.1
5. cis-aconitate + H2O <=> D-threo-isocitrate (EC 4.2.1.3)
   enzyme: aconitase, encoded by CAJAN_12546.1, CAJAN_35316.1, CAJAN_27309.1, CAJAN_27320.1
6. NAD+ + D-threo-isocitrate => 2-oxoglutarate + NADH + CO2 (EC 1.1.1.286, 1.1.1.41)
   enzyme: isocitrate dehydrogenase, encoded by CAJAN_29415.1, CAJAN_12467.1, CAJAN_12911.1, CAJAN_31734.1, CAJAN_37716.1, CAJAN_41499.1, CAJAN_00991.1, CAJAN_02346.1
7. 2-oxoglutarate + coenzyme A + NAD+ => succinyl-CoA + CO2 + NADH (EC 1.2.1.105)
   no enzyme is linked to this step in the database
8. succinyl-CoA + ADP + phosphate <=> succinate + coenzyme A + ATP (EC 6.2.1.5)
   enzyme: succinyl-CoA synthetase, encoded by CAJAN_10370.1, CAJAN_47074.1, CAJAN_06627.1
9. an electron-transfer quinone + succinate [in] <=> an electron-transfer quinol + fumarate [in] (EC 1.3.5.1; location: inner membrane (sensu Gram-negative Bacteria))
   enzyme: succinate dehydrogenase, encoded by CAJAN_26322.1, CAJAN_12675.1, CAJAN_13954.1, CAJAN_13955.1, CAJAN_29396.1, CAJAN_27308.1, CAJAN_31557.1, CAJAN_25745.1, CAJAN_24178.1, CAJAN_02256.1

Genes (41): CAJAN_06711.1, CAJAN_41520.1, CAJAN_12995.1, CAJAN_14257.1, CAJAN_36469.1, CAJAN_43703.1, CAJAN_00310.1, CAJAN_00429.1, CAJAN_22428.1, CAJAN_00680.1, CAJAN_22752.1, CAJAN_01718.1, CAJAN_15706.1, CAJAN_31925.1, CAJAN_05850.1, CAJAN_14181.1, CAJAN_12546.1, CAJAN_35316.1, CAJAN_27309.1, CAJAN_27320.1, CAJAN_29415.1, CAJAN_12467.1, CAJAN_12911.1, CAJAN_31734.1, CAJAN_37716.1, CAJAN_41499.1, CAJAN_00991.1, CAJAN_02346.1, CAJAN_10370.1, CAJAN_47074.1, CAJAN_06627.1, CAJAN_26322.1, CAJAN_12675.1, CAJAN_13954.1, CAJAN_13955.1, CAJAN_29396.1, CAJAN_27308.1, CAJAN_31557.1, CAJAN_25745.1, CAJAN_24178.1, CAJAN_02256.1

Pathway name: TCA cycle II (plants and fungi)

Identifier: PWY-5690
Synonyms: TCA cycle -- aerobic respiration; tricarboxylic acid cycle; citric acid cycle; Szent-Gyorgyi-Krebs cycle; Krebs cycle
Pathway class: TCA cycle
Part of: superpathway of cytosolic glycolysis (plants), pyruvate dehydrogenase and TCA cycle
Evidence in the reference record: computational

Summary (from the reference record of this pathway):
One of the main differences between the eukaryotic TCA cycle (described in this pathway) and the prokaryotic TCA cycle I (prokaryotic) is that the later contains an alternative route between (S)-malate and oxaloacetate, catalyzed by the enzyme malate:quinone oxidoreductase (EC 1.1.99.16). That enzyme is found in some bacteria, but is absence from most eukaryotes, in which the reaction is catalyzed only by the mitochondrial malate dehydrogenase (EC 1.1.1.37). Another difference concerns the enzyme isocitrate dehydrogenase. Prokaryotes possess only an isocitrate dehydrogenase (NADP-dependent) form, which supports both respiration via the TCA cycle and glutamate biosynthesis for anabolic reactions. Eukaryotes, on the other hand, have two types of the enzyme - NADP-dependent forms (EC 1.1.1.42) and NAD-dependent forms (EC 1.1.1.41). It has been shown that the NADP-dependent enzymes are involved primarily in glutamate biosynthesis, while the NAD-dependent enzymes are involved in respiration [PMID 2198251].
